A KEGG organism pathway
Organism: Thermoanaerobacter sp. X514 (Prokaryotes > Bacteria > Clostridia > Thermoanaerobacter)
Derived from the reference map by orthology, which does not show that the pathway is active here.

[Reaction sequence 1]
1) L-Glutamate => N-Acetyl-L-glutamate. Acetyl-CoA + L-Glutamate <=> CoA + N-Acetyl-L-glutamate (R00259, EC 2.3.1.1). Catalysed by glutamate N-acetyltransferase / amino-acid N-acetyltransferase: Teth514_0658.
2) N-Acetyl-L-glutamate => N-Acetyl-L-glutamate 5-phosphate. ATP + N-Acetyl-L-glutamate <=> ADP + N-Acetyl-L-glutamate 5-phosphate (R02649, EC 2.7.2.8). Catalysed by acetylglutamate kinase: Teth514_0659.
3) N-Acetyl-L-glutamate 5-phosphate => N-Acetyl-L-glutamate 5-semialdehyde. N-Acetyl-L-glutamate 5-semialdehyde + Orthophosphate + NADP+ <=> N-Acetyl-L-glutamate 5-phosphate + NADPH + H+ (R03443, EC 1.2.1.38). Catalysed by N-acetyl-gamma-glutamyl-phosphate reductase: Teth514_0657.
4) N-Acetyl-L-glutamate 5-semialdehyde => N-Acetylornithine. N-Acetylornithine + 2-Oxoglutarate <=> N-Acetyl-L-glutamate 5-semialdehyde + L-Glutamate (R02283, EC 2.6.1.11). Catalysed by acetylornithine/N-succinyldiaminopimelate aminotransferase: Teth514_0660.
5) N-Acetylornithine <=> L-Ornithine. N-Acetylornithine + L-Glutamate <=> L-Ornithine + N-Acetyl-L-glutamate (R02282, EC 2.3.1.35). Catalysed by glutamate N-acetyltransferase / amino-acid N-acetyltransferase: Teth514_0658.

[Reaction sequence 2]
1) Carbamoyl phosphate + L-Ornithine => L-Citrulline. Carbamoyl phosphate + L-Ornithine <=> Orthophosphate + L-Citrulline (R01398, EC 2.1.3.3). Catalysed by ornithine carbamoyltransferase: Teth514_0484.
2) L-Citrulline + L-Aspartate => N-(L-Arginino)succinate. ATP + L-Citrulline + L-Aspartate <=> AMP + Diphosphate + N-(L-Arginino)succinate (R01954, EC 6.3.4.5). Catalysed by argininosuccinate synthase: Teth514_0663.
3) N-(L-Arginino)succinate => L-Arginine + Fumarate. N-(L-Arginino)succinate <=> Fumarate + L-Arginine (R01086, EC 4.3.2.1). Catalysed by argininosuccinate lyase: Teth514_0664.

[Further reactions]
- Ammonia => L-Glutamine. ATP + L-Glutamate + Ammonia <=> ADP + Orthophosphate + L-Glutamine (R00253, EC 6.3.1.2). Catalysed by glutamine synthetase: Teth514_0554, Teth514_2178.
- L-Glutamate <=> Ammonia. L-Glutamate + NAD+ + H2O <=> 2-Oxoglutarate + Ammonia + NADH + H+ (R00243, EC 1.4.1.2). Catalysed by glutamate dehydrogenase: Teth514_1591.
- Ammonia <=> Carbamoyl phosphate. ATP + Ammonia + HCO3- <=> ADP + Carbamoyl phosphate + H2O (R00150, EC 2.7.2.2). Catalysed by carbamate kinase: Teth514_0485.
- L-Arginine <=> L-Citrulline. L-Arginine + H2O <=> L-Citrulline + Ammonia (R00552, EC 3.5.3.6). Catalysed by arginine deiminase: Teth514_0483, Teth514_0058.
- L-Glutamine => Ammonia. L-Glutamine + H2O <=> L-Glutamate + Ammonia (R00256, EC 3.5.1.2). Catalysed by phosphoribosylformylglycinamidine synthase subunit PurQ / glutaminase: Teth514_0520.
- 2-Oxoglutarate => L-Glutamate. L-Aspartate + 2-Oxoglutarate <=> Oxaloacetate + L-Glutamate (R00355, EC 2.6.1.1). Catalysed by aspartate aminotransferase: Teth514_1621.

The pathway described above: Arginine biosynthesis - Thermoanaerobacter sp. X514
KEGG pathway tex00220
Class: Metabolism > Amino acid metabolism

[Modules complete in this genome]
- Ornithine biosynthesis, glutamate => ornithine (M00028)
- Arginine biosynthesis, ornithine => arginine (M00844)
